MapMan bin: RNA biosynthesis > DNA-dependent RNA polymerase (Pol) complexes > Pol III catalytic components > subunit 2
Species: Tripterygium wilfordii
Database: MapMan bin assignment (PLAZA 5.0)
Identifier: 15.1.3.2
Parent bin: RNA biosynthesis > DNA-dependent RNA polymerase (Pol) complexes > Pol III catalytic components

Genes assigned to this bin (1):
- TWI63G1180
